# Arginine biosynthesis - Sphaerochaeta globosa
KEGG pathway sbu00220
Organism: Sphaerochaeta globosa (Prokaryotes > Bacteria > Spirochaetota > Sphaerochaeta)
The steps and any description are KEGG's general ones. This genome's genes are matched to them by orthology.
Class: Metabolism > Amino acid metabolism

[Ornithine biosynthesis, glutamate => ornithine (module M00028, complete in this genome)]
Step 1: L-Glutamate => N-Acetyl-L-glutamate. Acetyl-CoA + L-Glutamate <=> CoA + N-Acetyl-L-glutamate (R00259, EC 2.3.1.1). Catalysed by glutamate N-acetyltransferase / amino-acid N-acetyltransferase: SpiBuddy_0122.
Step 2: N-Acetyl-L-glutamate => N-Acetyl-L-glutamate 5-phosphate. ATP + N-Acetyl-L-glutamate <=> ADP + N-Acetyl-L-glutamate 5-phosphate (R02649, EC 2.7.2.8). Catalysed by acetylglutamate kinase: SpiBuddy_0123.
Step 3: N-Acetyl-L-glutamate 5-phosphate => N-Acetyl-L-glutamate 5-semialdehyde. N-Acetyl-L-glutamate 5-semialdehyde + Orthophosphate + NADP+ <=> N-Acetyl-L-glutamate 5-phosphate + NADPH + H+ (R03443, EC 1.2.1.38). Catalysed by N-acetyl-gamma-glutamyl-phosphate reductase: SpiBuddy_0121.
Step 4: N-Acetyl-L-glutamate 5-semialdehyde => N-Acetylornithine. N-Acetylornithine + 2-Oxoglutarate <=> N-Acetyl-L-glutamate 5-semialdehyde + L-Glutamate (R02283, EC 2.6.1.11). Catalysed by acetylornithine/N-succinyldiaminopimelate aminotransferase: SpiBuddy_0124.
Step 5: N-Acetylornithine <=> L-Ornithine. N-Acetylornithine + L-Glutamate <=> L-Ornithine + N-Acetyl-L-glutamate (R02282, EC 2.3.1.35). Catalysed by glutamate N-acetyltransferase / amino-acid N-acetyltransferase: SpiBuddy_0122.

[Arginine biosynthesis, ornithine => arginine (module M00844, complete in this genome)]
Step 1: Carbamoyl phosphate + L-Ornithine => L-Citrulline. Carbamoyl phosphate + L-Ornithine <=> Orthophosphate + L-Citrulline (R01398, EC 2.1.3.3). Catalysed by ornithine carbamoyltransferase: SpiBuddy_2874.
Step 2: L-Citrulline + L-Aspartate => N-(L-Arginino)succinate. ATP + L-Citrulline + L-Aspartate <=> AMP + Diphosphate + N-(L-Arginino)succinate (R01954, EC 6.3.4.5). Catalysed by argininosuccinate synthase: SpiBuddy_1197.
Step 3: N-(L-Arginino)succinate => L-Arginine + Fumarate. N-(L-Arginino)succinate <=> Fumarate + L-Arginine (R01086, EC 4.3.2.1). Catalysed by argininosuccinate lyase: SpiBuddy_2029.

[Ornithine-ammonia cycle (module M00978, partly present)]
Step 1: Ammonia => L-Glutamine. ATP + L-Glutamate + Ammonia <=> ADP + Orthophosphate + L-Glutamine (R00253, EC 6.3.1.2). Catalysed by glutamine synthetase: SpiBuddy_0108, SpiBuddy_0115, SpiBuddy_1174.
Step 2: L-Glutamine => Carbamoyl phosphate. 2 ATP + L-Glutamine + HCO3- + H2O <=> 2 ADP + Orthophosphate + L-Glutamate + Carbamoyl phosphate (R00575, EC 6.3.5.5). Catalysed by carbamoyl-phosphate synthase large subunit: SpiBuddy_2942.
Step 3: Carbamoyl phosphate => L-Citrulline. Reaction R01398 (SpiBuddy_2874), as in step 1 of module M00844.
Step 4: L-Citrulline => N-(L-Arginino)succinate. Reaction R01954 (SpiBuddy_1197), as in step 2 of module M00844.
Step 5: N-(L-Arginino)succinate => L-Arginine. Reaction R01086 (SpiBuddy_2029), as in step 3 of module M00844.
Step 6: L-Arginine => CO2 + Ammonia. Reaction R13308. No gene is listed for this step.

[Further reactions]
- Ammonia <=> Carbamoyl phosphate. ATP + Ammonia + HCO3- <=> ADP + Carbamoyl phosphate + H2O (R00150, EC 2.7.2.2). Catalysed by carbamate kinase: SpiBuddy_1648.
- L-Glutamate <=> Ammonia. L-Glutamate + NADP+ + H2O <=> 2-Oxoglutarate + Ammonia + NADPH + H+ (R00248, EC 1.4.1.4). Catalysed by glutamate dehydrogenase (NADP+): SpiBuddy_0061, SpiBuddy_1945.
- L-Glutamine => Ammonia. L-Glutamine + H2O <=> L-Glutamate + Ammonia (R00256, EC 6.3.5.5). Catalysed by carbamoyl-phosphate synthase large subunit: SpiBuddy_2942.
- 2-Oxoglutarate => L-Glutamate. L-Aspartate + 2-Oxoglutarate <=> Oxaloacetate + L-Glutamate (R00355, EC 2.6.1.1). Catalysed by aspartate aminotransferase: SpiBuddy_2026.

[Modules complete in this genome]
- Ornithine biosynthesis, glutamate => ornithine (M00028)
- Arginine biosynthesis, ornithine => arginine (M00844)
